Pathway: Sphingolipid metabolism - Bacteroides ovatus
KEGG pathway boa00600
Organism: Bacteroides ovatus (Prokaryotes > Bacteria > Bacteroidota > Bacteroides)
Genes are placed on KEGG's reference pathway by orthology. The organism may not use every step.
Class: Metabolism > Lipid metabolism

Ceramide biosynthesis (module M00094, partly present):
1) Palmitoyl-CoA + L-Serine => 3-Dehydrosphinganine. Palmitoyl-CoA + L-Serine <=> 3-Dehydrosphinganine + CoA + CO2 (R01281, EC 2.3.1.50). Catalysed by serine palmitoyltransferase: bioF_1 (Bovatus_00777).
2) 3-Dehydrosphinganine => Sphinganine. Sphinganine + NADP+ <=> 3-Dehydrosphinganine + NADPH + H+ (R02978, EC 1.1.1.102). Catalysed by 3-dehydrosphinganine reductase: fabG_1 (Bovatus_00689).
3) Sphinganine => Dihydroceramide. Reaction R06517. No gene is listed for this step.
4) Dihydroceramide => N-Acylsphingosine. Reaction R06519. No gene is listed for this step.

Further reactions:
Oxidized ceramide <=> Dihydroceramide (R13564, EC 1.-.-.-). Catalysed by ceramide reductase: rfbB_3 (Bovatus_03134).
Digalactosylceramide => Galactosylceramide. Digalactosylceramide + H2O <=> Galactosylceramide + D-Galactose (R04019, EC 3.2.1.22). Catalysed by alpha-galactosidase: rafA_1 (Bovatus_02926), rafA_2 (Bovatus_02938), rafA_3 (Bovatus_03161), rafA_4 (Bovatus_03546).
Sulfatide => Galactosylceramide. Sulfatide + H2O <=> Galactosylceramide + Sulfate (R04856, EC 3.1.6.8). Catalysed by arylsulfatase A: atsA_14 (Bovatus_03641).
Glucosylceramide => N-Acylsphingosine. Glucosylceramide + H2O <=> D-Glucose + N-Acylsphingosine (R01498, EC 3.2.1.45). Catalysed by glucosylceramidase: Bovatus_00021, Bovatus_03422.
Lactosylceramide => Glucosylceramide. Lactosylceramide + H2O <=> Glucosylceramide + D-Galactose (R03355, EC 3.2.1.23). Catalysed by beta-galactosidase: lacZ_1 (Bovatus_00033), lacZ_2 (Bovatus_00172), lacZ_4 (Bovatus_00659), lacZ_6 (Bovatus_00679), lacZ_7 (Bovatus_00864), lacZ_8 (Bovatus_01699), uidA_1 (Bovatus_02309), lacZ_9 (Bovatus_02514), ebgA_1 (Bovatus_02520), lacZ_10 (Bovatus_02544), lacZ_11 (Bovatus_02564), lacZ_12 (Bovatus_02565), lacZ_13 (Bovatus_03065), lacZ_14 (Bovatus_03105), lacZ_15 (Bovatus_03120), lacZ_16 (Bovatus_03459), lacZ_17 (Bovatus_03800), lacZ_18 (Bovatus_03900), ebgA_3 (Bovatus_04513), lacZ_19 (Bovatus_04876).
Lactosylceramide sulfate => Lactosylceramide. Lactosylceramide sulfate + H2O <=> Lactosylceramide + Sulfate (R12961, EC 3.1.6.8). Catalysed by arylsulfatase A: atsA_14.
Gangliotriaosylceramide-II3 sulfate => Lactosylceramide sulfate. Gangliotriaosylceramide-II3 sulfate + H2O <=> Lactosylceramide sulfate + N-Acetyl-D-galactosamine (R12963, EC 3.2.1.52). Catalysed by hexosaminidase: exo_I_1 (Bovatus_00312), exo_I_2 (Bovatus_00313), exo_I_3 (Bovatus_01244), exo_I_4 (Bovatus_01700), exo_I_5 (Bovatus_02011), chb_1 (Bovatus_02012), chb_2 (Bovatus_02016), exo_I_6 (Bovatus_02290), chb_3 (Bovatus_02439), chb_4 (Bovatus_03418), Bovatus_03792, Bovatus_03981, exo_I_7 (Bovatus_04570).
GM4 => Galactosylceramide. Galactosylceramide + N-Acetylneuraminate <=> GM4 + H2O (R04018, EC 3.2.1.18). Catalysed by sialidase-1: Bovatus_00310, nedA_1 (Bovatus_01539), nedA_2 (Bovatus_01543).
Globoside => alpha-D-Galactosyl-(1->4)-beta-D-galactosyl-(1->4)-beta-D-glucosyl-(1<->1)-ceramide. alpha-D-Galactosyl-(1->4)-beta-D-galactosyl-(1->4)-beta-D-glucosyl-(1<->1)-ceramide + N-Acetyl-D-galactosamine <=> Globoside + H2O (R04184, EC 3.2.1.52). Catalysed by hexosaminidase: exo_I_1, exo_I_2, exo_I_3, exo_I_4, exo_I_5, chb_1, chb_2, exo_I_6, chb_3, chb_4, Bovatus_03792, Bovatus_03981, exo_I_7.
alpha-D-Galactosyl-(1->4)-beta-D-galactosyl-(1->4)-beta-D-glucosyl-(1<->1)-ceramide => Lactosylceramide. alpha-D-Galactosyl-(1->4)-beta-D-galactosyl-(1->4)-beta-D-glucosyl-(1<->1)-ceramide + H2O <=> D-Galactose + Lactosylceramide (R03618, EC 3.2.1.22). Catalysed by alpha-galactosidase: rafA_1, rafA_2, rafA_3, rafA_4.
N-Acetyl-D-galactosaminyl-(N-acetylneuraminyl)-D-galactosyl-D-glucosylceramide => GM3. N-Acetyl-D-galactosaminyl-(N-acetylneuraminyl)-D-galactosyl-D-glucosylceramide + H2O <=> GM3 + N-Acetyl-D-galactosamine (R04586, EC 3.2.1.52). Catalysed by hexosaminidase: exo_I_1, exo_I_2, exo_I_3, exo_I_4, exo_I_5, chb_1, chb_2, exo_I_6, chb_3, chb_4, Bovatus_03792, Bovatus_03981, exo_I_7.
GM3 => Lactosylceramide. Lactosylceramide + N-Acetylneuraminate <=> GM3 + H2O (R03491, EC 3.2.1.18). Catalysed by sialidase-1: Bovatus_00310, nedA_1, nedA_2.
GA2 => Lactosylceramide. GA2 + H2O <=> Lactosylceramide + N-Acetyl-D-galactosamine (R03492, EC 3.2.1.52). Catalysed by hexosaminidase: exo_I_1, exo_I_2, exo_I_3, exo_I_4, exo_I_5, chb_1, chb_2, exo_I_6, chb_3, chb_4, Bovatus_03792, Bovatus_03981, exo_I_7.
D-Glucosylsphingosine => Sphingosine. D-Glucosylsphingosine + H2O <=> D-Glucose + Sphingosine (R13178, EC 3.2.1.45). Catalysed by glucosylceramidase: Bovatus_00021, Bovatus_03422.
